Organism: Apostichopus japonicus. Proteins placed by automatic annotation (unreviewed entries).

Sub-pathway: lanosterol from farnesyl diphosphate
Step 1 of 3: squalene synthase (EC 2.5.1.21). Genes: BSL78_25216 (A0A2G8JQF3)
  2 (2E,6E)-farnesyl diphosphate + NADH + H(+) = squalene + 2 diphosphate + NAD(+) [RHEA:32299]
  2 (2E,6E)-farnesyl diphosphate + NADPH + H(+) = squalene + 2 diphosphate + NADP(+) [RHEA:32295]
  2 (2E,6E)-farnesyl diphosphate = presqualene diphosphate + diphosphate [RHEA:22672]
  presqualene diphosphate + NADPH + H(+) = squalene + diphosphate + NADP(+) [RHEA:22232]
  presqualene diphosphate + NADH + H(+) = squalene + diphosphate + NAD(+) [RHEA:22228]
Step 2 of 3: squalene monooxygenase (EC 1.14.14.17). Genes: BSL78_29483 (A0A2G8JD90), BSL78_06336 (A0A2G8L972)
  squalene + reduced [NADPH--hemoprotein reductase] + O2 = (S)-2,3-epoxysqualene + oxidized [NADPH--hemoprotein reductase] + H2O + H(+) [RHEA:25282]

Pathway: lanosterol biosynthesis (terpene metabolism) in Apostichopus japonicus.
